# Cell cycle organisation > cell cycle control > regulation > transcription factor (DEL)

Organism: Oryza brachyantha
Source: MapMan bin assignment (PLAZA 5.0)

Genes assigned to this bin (2):
- LOC102717129 (E2F transcription factor-like E2FE)
- OB06G18550

Identifier: 13.1.2.3
Parent bin: Cell cycle organisation > cell cycle control > regulation
